Intracellular auxin transport

Organism: Papaver somniferum
Source: Plant Reactome R-PSO-8868949; GO: obsolete auxin homeostasis (GO:0010252)

Inferred computationally, by protein orthology, from the curated rice pathway; names of forms and residue numbers follow that pathway's proteins.

Parent pathway: Auxin transport

Steps:

(1) PIN LIKES mediated auxin transport from endoplasmic reticulum to cytosol
Equation: IAA [endoplasmic reticulum lumen] -> IAA [cytosol]
Catalysed by: PILS homolog auxin transporter [endoplasmic reticulum membrane], auxin transmembrane transporter activity
Where:
  IAA = indole-3-acetic acid
  PILS homolog auxin transporter = any of Homologues of PILS1, LOC113310779, Homologues of PILS6a, Homologues of PILS7a
  Homologues of PILS1 = any of C5167_011138, LOC113299476
  Homologues of PILS6a = any of LOC113322962, LOC113310965
  Homologues of PILS7a = any of LOC113361532, LOC113357018, LOC113298981, LOC113346838, LOC113346841

Genes (10): C5167_011138, LOC113298981, LOC113299476, LOC113310779, LOC113310965, LOC113322962, LOC113346838, LOC113346841, LOC113357018, LOC113361532